Hydrogen sulfide biosynthesis in Affinirhizobium straminoryzae

Class: Sulfur metabolism. Proteins placed by automatic annotation (unreviewed entries).

Sub-pathway: sulfite from sulfate
Step 1 of 3: sulfate adenylyltransferase (EC 2.7.7.4). Genes: cysD (FNA46_09840, A0A549TC31)
  sulfate + ATP + H(+) = adenosine 5'-phosphosulfate + diphosphate [RHEA:18133]
Step 1 of 3: sulfate adenylyltransferase (EC 2.7.7.4); adenylyl-sulfate kinase (EC 2.7.1.25). Genes: cysN (FNA46_09835, A0A549TC34)
  sulfate + ATP + H(+) = adenosine 5'-phosphosulfate + diphosphate [RHEA:18133]
  adenosine 5'-phosphosulfate + ATP = 3'-phosphoadenylyl sulfate + ADP + H(+) [RHEA:24152]
Step 2 of 3: adenylyl-sulfate kinase (EC 2.7.1.25). Genes: cysC (FNA46_23710, A0A549SRN0)
  adenosine 5'-phosphosulfate + ATP = 3'-phosphoadenylyl sulfate + ADP + H(+) [RHEA:24152]
